Malonyl-CoA biosynthesis in Syntrophomonas wolfei subsp. wolfei str. Goettingen G311

Class: Lipid metabolism. Proteins placed by automatic annotation (unreviewed entries).

Sub-pathway: malonyl-CoA from acetyl-CoA
Step 1 of 1: biotin carboxylase (EC 6.3.4.14). Genes: Swol_0559 (Q0AZG1)
  N(6)-biotinyl-L-lysyl-[protein] + hydrogencarbonate + ATP = N(6)-carboxybiotinyl-L-lysyl-[protein] + ADP + phosphate + H(+) [RHEA:13501]
